A KEGG organism pathway
Organism: Haliaeetus albicilla (white-tailed eagle) (Eukaryotes > Animals > Birds > Accipitriformes)
The steps and any description are KEGG's general ones. This genome's genes are matched to them by orthology.

Reaction sequence 1 (genes listed for only part of it):
Step 1: D-Galactose <=> alpha-D-Galactose (R10619, EC 5.1.3.3). Catalysed by aldose 1-epimerase: GALM (104323766).
Step 2: alpha-D-Galactose => alpha-D-Galactose 1-phosphate. Reaction R01092. No gene is listed for this step.
Step 3: alpha-D-Galactose 1-phosphate + UDP-glucose <=> UDP-alpha-D-galactose + D-Glucose 1-phosphate. Reaction R00955. No gene is listed for this step.
Step 4: UDP-alpha-D-galactose <=> UDP-glucose. UDP-glucose <=> UDP-alpha-D-galactose (R00291, EC 5.1.3.2). Catalysed by UDP-glucose 4-epimerase: GALE (104310408).

Further reactions:
D-Galactose <=> Galactitol. D-Galactose + NADH + H+ <=> Galactitol + NAD+ (R01093, EC 1.1.1.21). Catalysed by aldehyde reductase: 104310437, 104311523, 104325370, 104325371, 104310471.
D-Tagatose 6-phosphate <=> D-Tagatose 1,6-bisphosphate. D-Tagatose 6-phosphate + ATP <=> D-Tagatose 1,6-bisphosphate + ADP (R03236, EC 2.7.1.11). Catalysed by 6-phosphofructokinase 1: PFKP (104325643).
D-Tagatose 6-phosphate <=> D-Tagatose 1,6-bisphosphate. CTP + D-Tagatose 6-phosphate <=> CDP + D-Tagatose 1,6-bisphosphate (R03237, EC 2.7.1.11). Catalysed by 6-phosphofructokinase 1: PFKP.
D-Tagatose 6-phosphate <=> D-Tagatose 1,6-bisphosphate. UTP + D-Tagatose 6-phosphate <=> UDP + D-Tagatose 1,6-bisphosphate (R03238, EC 2.7.1.11). Catalysed by 6-phosphofructokinase 1: PFKP.
D-Tagatose 6-phosphate <=> D-Tagatose 1,6-bisphosphate. ITP + D-Tagatose 6-phosphate <=> IDP + D-Tagatose 1,6-bisphosphate (R03239, EC 2.7.1.11). Catalysed by 6-phosphofructokinase 1: PFKP.
D-Galactose <=> Galactitol. D-Galactose + NADPH + H+ <=> Galactitol + NADP+ (R01095, EC 1.1.1.21). Catalysed by aldehyde reductase: 104310437, 104311523, 104325370, 104325371, 104310471.
UDP-alpha-D-galactose => Lactose. UDP-alpha-D-galactose + D-Glucose <=> UDP + Lactose (R00503, EC 2.4.1.22). Catalysed by beta-1,4-galactosyltransferase 1: B4GALT1 (104314820).
Lactose => alpha-D-Glucose + D-Galactose. Lactose + H2O <=> alpha-D-Glucose + D-Galactose (R01678, EC 3.2.1.108, 3.2.1.23). Catalysed by lactase-phlorizin hydrolase: LCT (104323141); beta-galactosidase: GLB1 (104325732).
alpha-D-Glucose <=> alpha-D-Glucose 6-phosphate. ATP + alpha-D-Glucose <=> ADP + alpha-D-Glucose 6-phosphate (R01786, EC 2.7.1.1). Catalysed by hexokinase: HKDC1 (104319946), HK2 (104320094), HK1 (104317561).
alpha-D-Glucose 6-phosphate <=> alpha-D-Glucose. alpha-D-Glucose 6-phosphate + H2O <=> alpha-D-Glucose + Orthophosphate (R01788, EC 3.1.3.9). Catalysed by glucose-6-phosphatase: G6PC2 (104311839).
alpha-D-Galactosyl-(1->3)-1D-myo-inositol <=> D-Galactose + myo-Inositol. alpha-D-Galactosyl-(1->3)-1D-myo-inositol + H2O <=> myo-Inositol + D-Galactose (R01194, EC 3.2.1.22). Catalysed by alpha-galactosidase: GLA (104322858).
Raffinose => Sucrose. Raffinose + H2O <=> D-Galactose + Sucrose (R01103, EC 3.2.1.22). Catalysed by alpha-galactosidase: GLA.
Sucrose => D-Glucose + D-Fructose. Sucrose + H2O <=> D-Fructose + D-Glucose (R00801, EC 3.2.1.20). Catalysed by neutral alpha-glucosidase C: GANC (104322910).
Melibiose => D-Galactose + D-Glucose. Melibiose + H2O <=> D-Galactose + D-Glucose (R01101, EC 3.2.1.22). Catalysed by alpha-galactosidase: GLA.
Stachyose => D-Galactose + Raffinose. Stachyose + H2O <=> Raffinose + D-Galactose (R03634, EC 3.2.1.22). Catalysed by alpha-galactosidase: GLA.
D-Gal alpha 1->6D-Gal alpha 1->6D-Glucose => Melibiose + D-Galactose. D-Gal alpha 1->6D-Gal alpha 1->6D-Glucose + H2O <=> D-Galactose + Melibiose (R05549, EC 3.2.1.22). Catalysed by alpha-galactosidase: GLA.
D-Glucose 1-phosphate <=> UDP-glucose. UTP + D-Glucose 1-phosphate <=> Diphosphate + UDP-glucose (R00289, EC 2.7.7.9). Catalysed by UTP--glucose-1-phosphate uridylyltransferase: UGP2 (104314526).
D-Glucose 1-phosphate <=> alpha-D-Glucose 6-phosphate (R00959, EC 5.4.2.2). Catalysed by phosphoglucomutase: PGM1 (104320158); phosphoglucomutase / phosphopentomutase: PGM2 (104321029).
3-beta-D-Galactosyl-sn-glycerol <=> Glycerol + D-Galactose. 3-beta-D-Galactosyl-sn-glycerol + H2O <=> D-Galactose + Glycerol (R01104, EC 3.2.1.22). Catalysed by alpha-galactosidase: GLA.
Epimelibiose <=> D-Mannose + D-Galactose. Epimelibiose + H2O <=> D-Mannose + D-Galactose (R01329, EC 3.2.1.22). Catalysed by alpha-galactosidase: GLA.
Melibiitol <=> D-Sorbitol + D-Galactose. Melibiitol + H2O <=> D-Sorbitol + D-Galactose (R02926, EC 3.2.1.22). Catalysed by alpha-galactosidase: GLA.

The pathway described above: Galactose metabolism - Haliaeetus albicilla (white-tailed eagle)
KEGG pathway hald00052
Class: Metabolism > Carbohydrate metabolism
